# Chromatin organisation > nucleosome remodeling > ETL1 chromatin remodeling complex

Organism: Sorghum bicolor
Source: MapMan bin assignment (PLAZA 5.0)

Chromatin organisation > nucleosome remodeling > ETL1 chromatin remodeling complex > ATPase component Etl1 (1):
LOC110436393

Identifier: 12.4.6
Parent bin: Chromatin organisation > nucleosome remodeling
Child terms with annotated genes: Chromatin organisation > nucleosome remodeling > ETL1 chromatin remodeling complex > ATPase component Etl1 (1)
